Gut microbiome atlas model msp_1078: Histidine metabolism
Organism: unclassified Clostridiales 6 (metagenomic species pangenome msp_1078)
4 reactions.
The model file names no subsystems; reactions are grouped by the subsystem or pathway that their identifiers have in BiGG, VMH, KEGG or MetaCyc, so a group may be only a fragment of its pathway.

1. L-Histidinol-phosphate phosphohydrolase (rxn02160), EC 3.1.3.15
   H2O + L-histidinol-phosphate → Phosphate + H+ + L-Histidinol  (cytosol)

2. 5-Amino-2-oxopentanoate:2-oxoglutarate aminotransferase (rxn02320), EC 2.6.1.9
   2-Oxoglutarate + L-histidinol-phosphate ⇌ L-Glutamate + imidazole acetol-phosphate  (cytosol)

3. N-(5'-Phospho-D-ribosylformimino)-5-amino-1- (rxn03175), EC 5.3.1.16
   phosphoribosylformiminoaicar-phosphate ⇌ phosphoribulosylformimino-AICAR-phosphate  (cytosol)

4. Imidazole-glycerol-3-phosphate synthase (rxn03135), EC 2.4.2.-, 4.1.3.-, 4.3.2.10
   L-Glutamine + phosphoribulosylformimino-AICAR-phosphate → L-Glutamate + H+ + D-erythro-imidazol-glycerol-phosphate + AICAR  (cytosol)